Phosphatidylinositol phosphate biosynthesis in Xylanimonas oleitrophica

Class: Phospholipid metabolism. Proteins placed by automatic annotation (unreviewed entries).

Member. Genes: DNL40_07205 (A0A2W5WQQ9)
  1,2-di-(9Z-octadecenoyl)-sn-glycero-3-cytidine-5'-diphosphate + 1D-myo-inositol 3-phosphate = 1,2-di-(9Z-octadecenoyl)-sn-glycero-3-phospho-(1D-myo-inositol-3-phosphate) + CMP + H(+) [RHEA:61216]
  a CDP-1,2-diacyl-sn-glycerol + 1D-myo-inositol 3-phosphate = a 1,2-diacyl-sn-glycero-3-phospho-(1D-myo-inositol-3-phosphate) + CMP + H(+) [RHEA:60504]
